Organism: Streptomyces lydicus. Proteins placed by automatic annotation (unreviewed entries).

Sub-pathway: AMP from IMP
Step 1 of 2: adenylosuccinate synthase (EC 6.3.4.4). Genes: purA (SL103_01135, A0A1D7VE49)
  IMP + L-aspartate + GTP = N(6)-(1,2-dicarboxyethyl)-AMP + GDP + phosphate + 2 H(+) [RHEA:15753]
Step 2 of 2: adenylosuccinate lyase (EC 4.3.2.2). Genes: SL103_20910 (A0A1D7VNN1)
  (2S)-2-[5-amino-1-(5-phospho-beta-D-ribosyl)imidazole-4-carboxamido]succinate = 5-amino-1-(5-phospho-beta-D-ribosyl)imidazole-4-carboxamide + fumarate [RHEA:23920]
  N(6)-(1,2-dicarboxyethyl)-AMP = fumarate + AMP [RHEA:16853]

Pathway: AMP biosynthesis via de novo pathway (purine metabolism) in Streptomyces lydicus.
